# RNA processing > RNA surveillance > exosome complex > EXO9 core complex > component RRP42

Organism: Ceratophyllum demersum
Source: MapMan bin assignment (PLAZA 5.0)

Genes assigned to this bin (1):
- CDE05G0385

Identifier: 16.4.1.1.3
Parent bin: RNA processing > RNA surveillance > exosome complex > EXO9 core complex
